AGORA2 Lachnospiraceae nov ERR1022351, a genome-scale metabolic model of Lachnospiraceae nov ERR1022351: subsystems with one or two reactions
Reactions are grouped by the subsystem they have in other AGORA2 strains.

Aminobenzoate degradation
- 4-nitrophenyl phosphate(2-) + H2O → H+ + phosphate + 4-Hydroxynitrobenzene, p-Nitrophenol in the cytoplasm. 4-Nitrophenyl phosphate phosphohydrolase (EC 3.1.3.1, 3.1.3.2, 3.1.3.41), encoded by ERR1022351.contigs.RAST.CDS.2484.

Pentose and glucuronate interconversions
- D-ribulose 5-phosphate(2-) ⇌ D-Arabinose 5-phosphate in the cytoplasm. arabinose-5-phosphate isomerase (EC 5.3.1.13), encoded by ERR1022351.contigs.RAST.CDS.1689.

Butanoate metabolism
- crotonoyl-CoA(4-) + H+ + NADH ⇌ Butanoyl-CoA + NAD+ in the cytoplasm. acyl-CoA dehydrogenase (butanoyl-CoA) (EC 1.3.8.1), encoded by ERR1022351.contigs.RAST.CDS.82 or ERR1022351.contigs.RAST.CDS.2404.
- Acetoacetyl-CoA + H+ + NADPH → (S)-3-hydroxybutanoyl-CoA(4-) + NADP+ in the cytoplasm. acetoacetyl-CoA reductase reversible, encoded by ERR1022351.contigs.RAST.CDS.81.

Phosphonate and phosphinate metabolism
- (2-Aminoethyl)phosphonate + Pyruvate → L-alanine + Phosphonoacetaldehyde in the cytoplasm. 2 aminoethylphosphonate pyruvate transaminase (EC 2.6.1.37), encoded by ERR1022351.contigs.RAST.CDS.1798.

Beta-alanine metabolism
- L-aspartate + H+ → beta-alanine + CO2 in the cytoplasm. Aspartate 1-Decarboxylase (EC 4.1.1.11, 4.1.1.15), encoded by ERR1022351.contigs.RAST.CDS.717.

Biotin metabolism
- Holocarboxylase (biotin covalent bound to Lys residue of apoC) + ATP + Bicarbonate → ADP + Carboxybiotin-carboxyl-carrier protein + H+ + phosphate in the cytoplasm. biotin-carboxyl-carrier-protein:carbon-dioxide ligase (ADP-forming), encoded by ERR1022351.contigs.RAST.CDS.641 and unknown gene and ERR1022351.contigs.RAST.CDS.155 and ERR1022351.contigs.RAST.CDS.153.
- S-Adenosyl-L-methionine + Dethiobiotin + Sulfur → Biotin + 5-Deoxyadenosine + H+ + L-methionine in the cytoplasm. Biotin synthase (EC 2.8.1.6), encoded by ERR1022351.contigs.RAST.CDS.1794.

Benzoate degradation
- 2-Carboxy-2,5-dihydro-5-oxofuran-2-acetate + H+ → 5-Oxo-4,5-dihydrofuran-2-acetate + CO2 in the cytoplasm. 4-carboxymuconolactone decarboxylase (EC 4.1.1.44), encoded by ERR1022351.contigs.RAST.CDS.2333.

Nucleotide sugar metabolism
- dTTP + D-Glucose 1-phosphate + H+ → dTDP-glucose(2-) + Diphosphate in the cytoplasm. Glucose-1-Phosphate Thymidylyltransferase (EC 2.7.7.24), encoded by ERR1022351.contigs.RAST.CDS.2539 or ERR1022351.contigs.RAST.CDS.38.
- dTDP-glucose(2-) → dTDP-4-dehydro-6-deoxy-alpha-D-glucose(2-) + H2O in the cytoplasm. DTDPglucose 4, 6-Dehydratase (EC 4.2.1.46), encoded by ERR1022351.contigs.RAST.CDS.2540.

tRNA Charging
- L-Glutamyl-tRNA(Glu) + H+ + NADPH → L-Glutamate 1-semialdehyde + NADP+ + tRNA (Glu) in the cytoplasm. glutamyl-tRNA reductase (EC 1.2.1.70), encoded by ERR1022351.contigs.RAST.CDS.2532.
- ATP + L-glutamate + tRNA (Glu) → AMP + L-Glutamyl-tRNA(Glu) + Diphosphate in the cytoplasm. Glutamyl-tRNA synthetase (EC 6.1.1.17), encoded by ERR1022351.contigs.RAST.CDS.2993.

Tetrahydrobiopterin metabolism
- GTP + H2O → 7,8-dihydroneopterin 3-triphosphate(4-) + Formate + H+ in the cytoplasm. GTP Cyclohydrolase I (EC 3.5.4.16), encoded by ERR1022351.contigs.RAST.CDS.467.

Miscellaneous
- CO2 + H2O ⇌ H+ + Bicarbonate in the cytoplasm. Carboxylic Acid Dissociation (EC 4.2.1.1), no gene assigned.

Squalene and cholesterol synthesis
- Isopentenyl diphosphate ⇌ Dimethylallyl diphosphate in the cytoplasm. Isopentenyl-Diphosphate D-Isomerase (EC 5.3.3.2), encoded by ERR1022351.contigs.RAST.CDS.3014.

Aminophosphonate metabolism
- H2O + Phosphonoacetaldehyde → Acetaldehyde + phosphate in the cytoplasm. phosphonoacetaldehyde hydrolase (EC 3.11.1.1), encoded by ERR1022351.contigs.RAST.CDS.1797.

Oxidative phosphorylation
- H2O + Diphosphate → H+ + 2 phosphate in the cytoplasm. Inorganic Diphosphatase (EC 3.6.1.1), encoded by ERR1022351.contigs.RAST.CDS.535.

Selenoamino acid metabolism
- ATP + H2O + Selenide → AMP + phosphate + Selenophosphate in the cytoplasm. Selenophosphate Synthase (EC 2.7.9.3), encoded by ERR1022351.contigs.RAST.CDS.3065.

Lipopolysaccharide biosynthesis
- dTDP-4-dehydro-6-deoxy-L-mannose(2-) + H+ + NADPH ⇌ dTDP-L-rhamnose + NADP+ in the cytoplasm. dTDP-4-dehydrorhamnose reductase, reversible (EC 1.1.1.133), encoded by ERR1022351.contigs.RAST.CDS.2541.

ROS detoxification
- Hydrogen peroxide + Reduced thioredoxin → 2 H2O + Oxidized thioredoxin in the cytoplasm. hydrogen peroxide reductase (thioredoxin) (EC 1.11.1.7), encoded by ERR1022351.contigs.RAST.CDS.495 or ERR1022351.contigs.RAST.CDS.1782 or ERR1022351.contigs.RAST.CDS.813 or ERR1022351.contigs.RAST.CDS.851.